One subsystem of EMBL GEMs Pseudomonas yangmingensis DSM 24213, a genome-scale metabolic model of Pseudomonas yangmingensis DSM 24213: 56 reactions and 6 genes.
The model file names no subsystems; reactions are grouped by the subsystem or pathway that their identifiers have in BiGG, VMH, KEGG or MetaCyc, so a group may be only a fragment of its pathway.

reaction | equation | compartment | EC | gene rule | PMID
5-Dehydro-D-gluconate transport via diffusion (extracellular to periplasm) | 5-Dehydro-D-gluconate [extracellular space] <=> 5-Dehydro-D-gluconate [periplasm] | several | - | - | -
Cisaconitat transport via diffusion extracellular to periplasm | Cis-Aconitate [extracellular space] <=> Cis-Aconitate [periplasm] | several | - | WP_093478717.1 | -
Acetate transport via diffusion (extracellular to periplasm) | Acetate [extracellular space] <=> Acetate [periplasm] | several | - | WP_093471224.1 or WP_093474772.1 | -
Adenine transport via diffusion (extracellular to periplasm) | Adenine [extracellular space] <=> Adenine [periplasm] | several | - | - | -
L-arginine transport via diffusion (extracellular to periplasm) | L-Arginine [extracellular space] <=> L-Arginine [periplasm] | several | - | WP_093471682.1 | -
Arsenite transport via diffusion (extracellular to periplasm) | Arsenite [extracellular space] <=> Arsenite [periplasm] | several | - | - | -
Butyrate transport via diffusion (extracellular to periplasm) | Butyrate (n-C4:0) [extracellular space] <=> Butyrate (n-C4:0) [periplasm] | several | - | WP_093471224.1 or WP_093474772.1 | -
Calcium (Ca+2) transport via diffusion (extracellular to periplasm) | Calcium [extracellular space] <=> Calcium [periplasm] | several | 3.6.3.8 | WP_093471224.1 or WP_093474772.1 | -
Choline transport via diffusion (extracellular to periplasm) | Choline [extracellular space] <=> Choline [periplasm] | several | - | - | -
Citrate transport via diffusion (extracellular to periplasm) | Citrate [extracellular space] <=> Citrate [periplasm] | several | - | WP_093478717.1 | -
Chloride (Cl-1) transport via diffusion (extracellular to periplasm) | Chloride [extracellular space] <=> Chloride [periplasm] | several | - | WP_093471224.1 or WP_093474772.1 | -
CO2 transport via diffusion (extracellular to periplasm) | CO2 [extracellular space] <=> CO2 [periplasm] | several | - | WP_093471224.1 or WP_093474772.1 | -
Cobalt (Co+2) transport via diffusion (extracellular to periplasm) | Co2+ [extracellular space] <=> Co2+ [periplasm] | several | - | WP_093471224.1 or WP_093474772.1 | -
Copper (Cu+2) transport via diffusion (extracellular to periplasm) | Cu2+ [extracellular space] <=> Cu2+ [periplasm] | several | - | WP_093471224.1 or WP_093474772.1 | -
D-arabinose transport via diffusion (extracellular to periplasm) | D Arabinose [extracellular space] <=> D Arabinose [periplasm] | several | - | - | -
Decanoate transport via diffusion (extracellular to periplasm) | Decanoate (n-C10:0) [extracellular space] <=> Decanoate (n-C10:0) [periplasm] | several | - | - | -
Ethanol transport via diffusion (extracellular to periplasm) | Ethanol [extracellular space] <=> Ethanol [periplasm] | several | - | WP_093471224.1 or WP_093474772.1 | -
Iron (II) transport via diffusion (extracellular to periplasm) | Fe2+ [extracellular space] <=> Fe2+ [periplasm] | several | - | WP_093471224.1 or WP_093474772.1 | -
Formate transport via diffusion (extracellular to periplasm) | Formate [extracellular space] <=> Formate [periplasm] | several | - | WP_093471224.1 or WP_093474772.1 | -
Glycero-3-phosphoethanolamine transport via diffusion (extracellular to periplasm) | Sn-Glycero-3-phosphoethanolamine [extracellular space] <=> Sn-Glycero-3-phosphoethanolamine [periplasm] | several | - | - | -
D-galacturonate transport via diffusion (extracellular to periplasm) | D-Galacturonate [extracellular space] <=> D-Galacturonate [periplasm] | several | - | WP_093471224.1 or WP_093474772.1 | -
Glucose transport via diffusion (extracellular to periplasm) | D-Glucose [extracellular space] <=> D-Glucose [periplasm] | several | - | - | -
D-glucuronat transport via diffusion (extracellular to periplasm) | D-Glucuronate [extracellular space] <=> D-Glucuronate [periplasm] | several | - | WP_093471224.1 or WP_093474772.1 | -
Glycerol transport via diffusion (extracellular to periplasm) | Glycerol [extracellular space] <=> Glycerol [periplasm] | several | - | WP_093471224.1 or WP_093474772.1 | -
H2O transport via diffusion (extracellular to periplasm) | H2O [extracellular space] <=> H2O [periplasm] | several | - | WP_093471224.1 or WP_093474131.1 or WP_093474772.1 (can also be spontaneous) | -
Hydrogen transport via diffusion (extracellular to periplasm) | H2 [extracellular space] <=> H2 [periplasm] | several | - | WP_093471224.1 or WP_093474772.1 | -
Proton transport via diffusion (extracellular to periplasm) | H+ [extracellular space] <=> H+ [periplasm] | several | - | WP_093471224.1 or WP_093474772.1 | -
Hypoxanthine transport via diffusion (extracellular to periplasm) | Hypoxanthine [extracellular space] <=> Hypoxanthine [periplasm] | several | - | WP_093471224.1 or WP_093474772.1 | -
Citrate transport via diffusion extracellular to periplasm | Isocitrate [extracellular space] <=> Isocitrate [periplasm] | several | - | WP_093478717.1 | -
L-isoleucine transport via diffusion (extracellular to periplasm) | L-Isoleucine [extracellular space] <=> L-Isoleucine [periplasm] | several | - | WP_093471224.1 or WP_093474772.1 | -
Potassium transport via diffusion (extracellular to periplasm) | Potassium [extracellular space] <=> Potassium [periplasm] | several | - | WP_093471224.1 or WP_093474772.1 | -
L-leucine transport via diffusion (extracellular to periplasm) | L-Leucine [extracellular space] <=> L-Leucine [periplasm] | several | - | WP_093471224.1 or WP_093474772.1 | -
L-lysine transport via diffusion (extracellular to periplasm) | L-Lysine [extracellular space] <=> L-Lysine [periplasm] | several | - | WP_093471224.1 or WP_093471682.1 or WP_093474772.1 | -
Methanol transport via diffusion (extracellular to periplasm) | Methanol [extracellular space] <=> Methanol [periplasm] | several | - | WP_093471224.1 or WP_093474772.1 | -
Magnesium (Mg+2) transport via diffusion (extracellular to periplasm) | Magnesium [extracellular space] <=> Magnesium [periplasm] | several | - | WP_093471224.1 or WP_093474772.1 | -
Manganese (Mn+2) transport via diffusion (extracellular to periplasm) | Mn2+ [extracellular space] <=> Mn2+ [periplasm] | several | - | WP_093471224.1 or WP_093474772.1 | -
Molybdate transport via diffusion (extracellular to periplasm) | Molybdate [extracellular space] <=> Molybdate [periplasm] | several | - | WP_093471224.1 or WP_093474772.1 | -
Methanesulfonate transport via diffusion (extracellular to periplasm) | Methanesulfonate [extracellular space] <=> Methanesulfonate [periplasm] | several | - | WP_093471224.1 or WP_093472515.1 or WP_093474772.1 | -
Sodium transport via diffusion (extracellular to periplasm) | Sodium [extracellular space] <=> Sodium [periplasm] | several | - | WP_093471224.1 or WP_093474772.1 | -
Ammonia transport via diffusion (extracellular to periplasm) | Ammonium [extracellular space] <=> Ammonium [periplasm] | several | - | WP_093471224.1 or WP_093474772.1 (can also be spontaneous) | -
Nickel transport via diffusion (extracellular to periplasm) | Nickel [extracellular space] <=> Nickel [periplasm] | several | - | WP_093471224.1 or WP_093474772.1 | -
Nitrite transport via diffusion (extracellular to periplasm) | Nitrite [extracellular space] <=> Nitrite [periplasm] | several | - | WP_093471224.1 or WP_093474772.1 | -
Nitrate transport via diffusion (extracellular to periplasm) | Nitrate [extracellular space] <=> Nitrate [periplasm] | several | - | WP_093471224.1 or WP_093474772.1 | -
Octanoate transport via diffusion (extracellular to periplasm) | Octanoate (n-C8:0) [extracellular space] <=> Octanoate (n-C8:0) [periplasm] | several | - | - | -
Phosphate transport via diffusion (extracellular to periplasm) | Phosphate [extracellular space] <=> Phosphate [periplasm] | several | - | WP_093471224.1 or WP_093474772.1 | -
Propionate transport via diffusion | Propionate (n-C3:0) [extracellular space] <=> Propionate (n-C3:0) [periplasm] | several | - | WP_093471224.1 or WP_093474772.1 | -
3-phenylpropionate transport via diffusion (extracellular to periplasm) | Phenylpropanoate [extracellular space] <=> Phenylpropanoate [periplasm] | several | - | - | -
L-Prolinylglycine transport via diffusion (extracellular to periplasm) | L-Prolinylglycine [extracellular space] <=> L-Prolinylglycine [periplasm] | several | - | - | -
Putrescine transport via diffusion (extracellular to periplasm) | Putrescine [extracellular space] <=> Putrescine [periplasm] | several | - | - | -
Pyruvate transport via diffusion (extracellular to periplasm) | Pyruvate [extracellular space] <=> Pyruvate [periplasm] | several | - | WP_093471224.1 or WP_093474772.1 | -
Sulfate transport via diffusion (extracellular to periplasm) | Sulfate [extracellular space] <=> Sulfate [periplasm] | several | - | WP_093471224.1 or WP_093474772.1 | -
Taurine transport via diffusion (extracellular to periplasm) | Taurine [extracellular space] <=> Taurine [periplasm] | several | - | WP_093471224.1 or WP_093472515.1 or WP_093474772.1 | -
L-threonine transport via diffusion (extracellular to periplasm) | L-Threonine [extracellular space] <=> L-Threonine [periplasm] | several | - | - | -
Thiosulfate transport via diffusion (extracellular to periplasm) | Thiosulfate [extracellular space] <=> Thiosulfate [periplasm] | several | - | WP_093471224.1 or WP_093474772.1 | -
L-valine transport via diffusion (extracellular to periplasm) | L-Valine [extracellular space] <=> L-Valine [periplasm] | several | - | WP_093471224.1 or WP_093474772.1 | -
Zinc (Zn+2) transport via diffusion (extracellular to periplasm) | Zinc [extracellular space] <=> Zinc [periplasm] | several | - | WP_093471224.1 or WP_093474772.1 | -

Genes: WP_093478717.1, WP_093471224.1, WP_093474772.1, WP_093471682.1, WP_093474131.1, WP_093472515.1

Subsystem: Transport, Outer Membrane Porin